Thiamine diphosphate biosynthesis in Bacillus safensis

Class: Cofactor biosynthesis. Proteins placed by automatic annotation (unreviewed entries).

Sub-pathway: 4-methyl-5-(2-phosphoethyl)-thiazole from 5-(2-hydroxyethyl)-4-methylthiazole
Step 1 of 1: hydroxyethylthiazole kinase (EC 2.7.1.50). Genes: thiM (FX981_01798, A0A5C0WIA5)
  5-(2-hydroxyethyl)-4-methylthiazole + ATP = 4-methyl-5-(2-phosphooxyethyl)-thiazole + ADP + H(+) [RHEA:24212]

Sub-pathway: thiamine phosphate from 4-amino-2-methyl-5-diphosphomethylpyrimidine and 4-methyl-5-(2-phosphoethyl)-thiazole
Step 1 of 1: thiamine phosphate synthase (EC 2.5.1.3). Genes: thiE (FX981_01799, A0A5C0WH43)
  2-(2-carboxy-4-methylthiazol-5-yl)ethyl phosphate + 4-amino-2-methyl-5-(diphosphooxymethyl)pyrimidine + 2 H(+) = thiamine phosphate + CO2 + diphosphate [RHEA:47848]
  4-methyl-5-(2-phosphooxyethyl)-thiazole + 4-amino-2-methyl-5-(diphosphooxymethyl)pyrimidine + H(+) = thiamine phosphate + diphosphate [RHEA:22328]
  2-[(2R,5Z)-2-carboxy-4-methylthiazol-5(2H)-ylidene]ethyl phosphate + 4-amino-2-methyl-5-(diphosphooxymethyl)pyrimidine + 2 H(+) = thiamine phosphate + CO2 + diphosphate [RHEA:47844]

Sub-pathway: thiamine diphosphate from thiamine phosphate
Step 1 of 1: thiamine-phosphate kinase (EC 2.7.4.16). Genes: thiL (FX981_00964, A0A498TVG6)
  thiamine phosphate + ATP = thiamine diphosphate + ADP [RHEA:15913]

Not placed at a step:
Member: glycine oxidase (EC 1.4.3.19). Genes: thiO (FX981_00386, A0A5C0WBL5)
  glycine + O2 + H2O = glyoxylate + H2O2 + NH4(+) [RHEA:11532]
Member: tRNA uracil 4-sulfurtransferase (EC 2.8.1.4). Genes: thiI (FX981_02687, A0A5C0WI95)
  [ThiI sulfur-carrier protein]-S-sulfanyl-L-cysteine + a uridine in tRNA + 2 reduced [2Fe-2S]-[ferredoxin] + ATP + H(+) = [ThiI sulfur-carrier protein]-L-cysteine + a 4-thiouridine in tRNA + 2 oxidized [2Fe-2S]-[ferredoxin] + AMP + diphosphate [RHEA:24176]
  [ThiS sulfur-carrier protein]-C-terminal Gly-Gly-AMP + S-sulfanyl-L-cysteinyl-[cysteine desulfurase] + AH2 = [ThiS sulfur-carrier protein]-C-terminal-Gly-aminoethanethioate + L-cysteinyl-[cysteine desulfurase] + A + AMP + 2 H(+) [RHEA:43340]
Member: phosphomethylpyrimidine synthase (EC 4.1.99.17). Genes: thiC (FX981_02868, A0A5C0WIU8)
  5-amino-1-(5-phospho-beta-D-ribosyl)imidazole + S-adenosyl-L-methionine = 4-amino-2-methyl-5-(phosphooxymethyl)pyrimidine + CO + 5'-deoxyadenosine + formate + L-methionine + 3 H(+) [RHEA:24840]
Member: thiazole synthase (EC 2.8.1.10). Genes: thiG (FX981_00384, A0A5C0WBH2)
  [ThiS sulfur-carrier protein]-C-terminal-Gly-aminoethanethioate + 2-iminoacetate + 1-deoxy-D-xylulose 5-phosphate = [ThiS sulfur-carrier protein]-C-terminal Gly-Gly + 2-[(2R,5Z)-2-carboxy-4-methylthiazol-5(2H)-ylidene]ethyl phosphate + 2 H2O + H(+) [RHEA:26297]
Member: aminopyrimidine aminohydrolase (EC 3.5.99.2). Genes: tenA_1 (FX981_00388, A0A5C0WEI3), tenA_2 (FX981_01711, A0A5C0WH50)
  4-amino-5-aminomethyl-2-methylpyrimidine + H2O = 4-amino-5-hydroxymethyl-2-methylpyrimidine + NH4(+) [RHEA:31799]
  thiamine + H2O = 5-(2-hydroxyethyl)-4-methylthiazole + 4-amino-5-hydroxymethyl-2-methylpyrimidine + H(+) [RHEA:17509]
